# Enzyme classification > EC_1 oxidoreductases > EC_1.14 oxidoreductase acting on paired donor with incorporation or reduction of molecular oxygen

Organism: Avicennia marina
Source: MapMan bin assignment (PLAZA 5.0)

Genes assigned to this bin (158):
MSTRG.8462, MSTRG.15754, MSTRG.9911, MSTRG.5951, MSTRG.18317, MSTRG.20130, MSTRG.2020, MSTRG.4121, MSTRG.1707, MSTRG.11765, MSTRG.19405, MSTRG.10468, MSTRG.3128, MSTRG.12068, MSTRG.11776, MSTRG.23714, MSTRG.26332, MSTRG.104, MSTRG.16318, MSTRG.5706, MSTRG.13466, MSTRG.20769, MSTRG.6700, MSTRG.23023, MSTRG.15070,
MSTRG.15069, MSTRG.15074, MSTRG.2540, MSTRG.16611, MSTRG.9336, MSTRG.7242, MSTRG.19404, MSTRG.24359, MSTRG.11506, MSTRG.10606, MSTRG.16196, MSTRG.16610, MSTRG.11101, MSTRG.21889, MSTRG.26514, MSTRG.23709, MSTRG.23569, MSTRG.10946, MSTRG.4489, MSTRG.25832, MSTRG.9523, MSTRG.103, MSTRG.4085, MSTRG.5786, MSTRG.24358,
MSTRG.26533, MSTRG.6774, MSTRG.25052, MSTRG.20935, MSTRG.22708, MSTRG.15065, MSTRG.24691, MSTRG.19221, MSTRG.20532, MSTRG.15068, MSTRG.15071, MSTRG.20670, MSTRG.458, MSTRG.16106, MSTRG.15121, MSTRG.17191, MSTRG.5570, MSTRG.18311, MSTRG.2291, MSTRG.10336, MSTRG.9935, MSTRG.25544, MSTRG.4120, MSTRG.12067, MSTRG.25852,
MSTRG.8334, MSTRG.4312, MSTRG.23174, MSTRG.9696, MSTRG.21905, MSTRG.4086, MSTRG.4082, MSTRG.25835, MSTRG.2532, MSTRG.20285, MSTRG.13159, MSTRG.1935, MSTRG.16770, MSTRG.8461, MSTRG.17371, MSTRG.22545, MSTRG.1315, MSTRG.19009, MSTRG.4122, MSTRG.11505, MSTRG.5967, MSTRG.23176, MSTRG.3806, MSTRG.28194, MSTRG.24987,
MSTRG.3905, MSTRG.20828, MSTRG.25053, MSTRG.1581, MSTRG.5081, MSTRG.16605, MSTRG.13152, MSTRG.2653, MSTRG.21907, MSTRG.22760, MSTRG.4883, MSTRG.26850, MSTRG.24297, MSTRG.23789, MSTRG.24690, MSTRG.1936, MSTRG.27335, MSTRG.8000, MSTRG.19220, MSTRG.18302, MSTRG.1582, MSTRG.2003, MSTRG.203, MSTRG.12768, MSTRG.5314,
MSTRG.10989, MSTRG.12842, MSTRG.25055, MSTRG.19780, MSTRG.14997, MSTRG.4414, MSTRG.7067, MSTRG.20284, MSTRG.15743, MSTRG.10453, MSTRG.2846, MSTRG.17112, MSTRG.28282, MSTRG.4797, MSTRG.7936, MSTRG.4083, MSTRG.12767, MSTRG.23175, MSTRG.14752, MSTRG.18312, MSTRG.6721, MSTRG.13464, MSTRG.23724, MSTRG.6223, MSTRG.9910,
MSTRG.13465, MSTRG.12016, MSTRG.9591, MSTRG.14996, MSTRG.7568, MSTRG.23708, MSTRG.11568, MSTRG.15802

Identifier: 50.1.13
Parent bin: Enzyme classification > EC_1 oxidoreductases
